EMBL GEMs Thalassospira xiamenensis M 5 DSM 17429: genome-scale metabolic model of Thalassospira xiamenensis M 5 DSM 17429
Built automatically with CarveMe from the RefSeq genome (Machado et al. 2018, PMID 30192979).

The model has 1800 reactions, 1293 metabolites and 964 genes. Metabolites by compartment: cytosol 905, periplasm 213, extracellular space 175.
The model file names no subsystems; reactions are grouped by the subsystem or pathway that their identifiers have in BiGG, VMH, KEGG or MetaCyc, so a group may be only a fragment of its pathway.

Subsystems (reactions, genes):
- Exchange and demand reactions: 176, 0
- Cofactor and Prosthetic Group Biosynthesis: 135, 112
- Glycerophospholipid metabolism: 132, 21
- Transport, Inner Membrane: 130, 103
- Alternate Carbon Metabolism: 105, 94
- Cell Envelope Biosynthesis: 105, 45
- Nucleotide Salvage Pathway: 96, 67
- Transport, Outer Membrane Porin: 80, 5
- Transport: 66, 88
- Membrane Lipid Metabolism: 56, 30
- Lipopolysaccharide Biosynthesis / Recycling: 46, 24
- Inorganic Ion Transport and Metabolism: 43, 30
- Arginine and proline metabolism: 36, 37
- Murein Recycling: 29, 25
- Transport, Outer Membrane: 26, 8
- Transport, extracellular: 22, 19
- Valine, leucine, and isoleucine metabolism: 21, 24
- Purine and Pyrimidine Biosynthesis: 20, 21
- Tyrosine, Tryptophan, and Phenylalanine Metabolism: 20, 28
- Glycolysis / Gluconeogenesis: 19, 24
- Oxidative Phosphorylation: 19, 24
- Methionine Metabolism: 18, 16
- Reactions with no subsystem: 18, 16
- Lysine metabolism: 16, 10
- PHAs Metabolism: 16, 2
- Histidine metabolism: 16, 17
- Threonine and Lysine Metabolism: 13, 19
- Pentose phosphate pathway: 13, 10
- Folate Metabolism: 12, 11
- Nitrogen metabolism: 12, 12
- Cysteine Metabolism: 11, 26
- Amino acids and related molecules: 11, 7
- Murein Biosynthesis: 11, 8
- Amino Acid Metabolism: 10, 8
- Membrane Metabolism: 10, 2
- Pyruvate metabolism: 9, 12
- Citric Acid Cycle: 9, 12
- Carbohydrates and related molecules: 9, 5
- Aromatic Compounds Degradation, B Ketoadipate pathway: 8, 8
- Aromatic Compound degradation: 8, 4
- Glycine and Serine Metabolism: 7, 12
- Tyrosine metabolism: 6, 4
- Nucleotides and nucleic acids: 6, 6
- Lipids: 6, 4
- Vitamins and Cofactor Biosynthesis: 6, 4
- Alanine and Aspartate Metabolism: 6, 9
- 4 hydroxyphenylacetate catabolism: 5, 3
- Pyrimidine metabolism: 5, 4
- Anaplerotic Reactions: 5, 7
- Coenzymes and prosthetic groups: 4, 3
- Methylglyoxal Metabolism: 4, 7
- Energy Metabolism: 4, 2
- Valine, leucine and isoleucine degradation: 4, 5
- Fatty acid activation: 4, 3
- Central Metabolism: 4, 4
- Glutamate metabolism: 4, 7
- Aromatic Acid Breakdown: 3, 2
- Fatty Acid Degradation: 3, 4
- Butanoate metabolism: 3, 2
- Lysine biosynthesis: 3, 2
- Nucleotide Metabolism: 3, 4
- TCA cycle: 3, 4
- Glycerolipid metabolism: 3, 5
- Sulfur metabolism: 3, 1
- Putative Transporters: 3, 2
- Membrane bioenergetics: 3, 1
- Pyrimidine catabolism: 3, 2
- Polyprenyl Metabolism: 3, 2
- Fatty Acid Metabolism: 3, 0
- Glutathione metabolism: 3, 3
- Glycine, serine, alanine, and threonine metabolism: 3, 3
- Galactose metabolism: 2, 1
- Propanoate metabolism: 2, 4
- Nucleotides: 2, 3
- Glycine, serine and threonine metabolism: 2, 4
- Alternate Carbon and Nitrogen source, Amines and Polyamines Metabolism: 2, 3
- Other Amino Acid Metabolism: 2, 5
- Folate biosynthesis: 2, 1
- Riboflavin metabolism: 2, 2
- Fructose and mannose metabolism: 2, 2
- Phosphate and sulfur: 2, 0
- Glyoxylate and dicarboxylate metabolism: 2, 6
- Glyoxylate Metabolism: 2, 2
- NAD Metabolism: 2, 2
- Biomass and maintenance functions: 2, 3
- Respiration: 2, 2
- Benzoate degradation: 1, 2
- Urea cycle and metabolism of amino groups: 1, 1
- Purine metabolism (De novo): 1, 2
- Stickland Reaction: 1, 1
- Redox Metabolism: 1, 1
- Ubiquinone Biosynthesis: 1, 1
- Fatty acid synthesis: 1, 0
- Methane metabolism: 1, 4
- Photosynthesis: 1, 0
- Glycolysis: 1, 0
- One carbon pool by folate: 1, 0
- Calvin cycle/Pentose phosphate pathway: 1, 1
- Terpenoid backbone biosynthesis: 1, 1
- Channel-type facilitator: 1, 5
- Starch and sucrose metabolism: 1, 1
- Inositol phosphate metabolism: 1, 2
- 1 2 Propanediol Catabolism: 1, 1
- Inositol Metabolism: 1, 1
- Other: 1, 0
- Nitrite metabolism: 1, 1
- Vitamin B6 metabolism: 1, 2
- Pyridoxine Metabolism: 1, 1
- Pentose and glucuronate interconversions: 1, 1
- Secondary transporters: 1, 0
- Oxidoreduction of electron transfer metabolites: 1, 1
- SUCC transport: 1, 1
- SUC transport: 1, 0
- Cofactor and Prosthetic Group Metabolism: 1, 3
- Thiamine metabolism: 1, 2
- Tryptophan metabolism: 1, 3
- Aminosugar metabolism: 1, 1
- UREA CYCLE: 1, 3
- Transport, ABC system: 1, 5

Biomass reaction Biomass reaction: 0.000215957 10-Formyltetrahydrofolate + 0.497466 L-Alanine + 0.000215957 S-Adenosyl-L-methionine + 0.286451 L-Arginine + 0.233442 L-Asparagine + 0.233442 L-Aspartate + 52.4155 ATP + 0.00504062 Calcium + 0.00504062 Chloride + 0.000557809 Coenzyme A + 9.68419e-05 Co2+ + 0.129292 CTP + 0.000686609 Cu2+ + 0.0886878 L-Cysteine + 0.0253397 DATP + 0.0261638 DCTP + 0.0261638 DGTP + 0.0253397 DTTP + 0.000215957 Flavin adenine dinucleotide oxidized + 0.00650293 Fe2+ + 0.00756142 Fe3+ + 0.254849 L-Glutamine + 0.254849 L-Glutamate + 0.59329 Glycine + 0.208303 GTP + 47.0666 H2O + 0.0917461 L-Histidine + 0.281354 L-Isoleucine + 0.189029 Potassium + 0.436303 L-Leucine + 0.332324 L-Lysine + 0.148832 L-Methionine + 0.00840103 Magnesium + 0.000215957 5,10-Methylenetetrahydrofolate + 0.000669178 Mn2+ + 9.68419e-05 Menaquinol 8 + 0.00177318 Nicotinamide adenine dinucleotide + 0.000432883 Nicotinamide adenine dinucleotide phosphate + 0.179414 L-Phenylalanine + 0.214074 L-Proline + 0.000215957 Pyridoxal 5'-phosphate + 0.000215957 Riboflavin + 0.208977 L-Serine + 0.004201 Sulfate + 0.000215957 5,6,7,8-Tetrahydrofolate + 0.000215957 Thiamine diphosphate + 0.245675 L-Threonine + 0.0550478 L-Tryptophan + 0.133541 L-Tyrosine + 0.0968419 Undecaprenyl-diphospho-N-acetylmuramoyl-(N-acetylglucosamine)-L-ala-D-glu-meso-2,6-diaminopimeloyl-D-ala-D-ala + 0.139553 UTP + 0.409798 L-Valine + 0.000330231 Zinc => 52.2462 ADP + 52.2462 H+ + 52.242 Phosphate + 0.749462 Diphosphate